Organism: Aliidiomarina minuta. Proteins placed by automatic annotation (unreviewed entries).

Sub-pathway: UMP from uracil
Step 1 of 1: uracil phosphoribosyltransferase (EC 2.4.2.9). Genes: upp (CWE09_13695, A0A432W181)
  UMP + diphosphate = 5-phospho-alpha-D-ribose 1-diphosphate + uracil [RHEA:13017]

Sub-pathway: UMP from uridine
Step 1 of 1: uridine/cytidine kinase (EC 2.7.1.48). Genes: CWE09_12845 (A0A432W3W9)
  uridine + ATP = UMP + ADP + H(+) [RHEA:16825]
  cytidine + ATP = CMP + ADP + H(+) [RHEA:24674]

Pathway: UMP biosynthesis via salvage pathway (pyrimidine metabolism) in Aliidiomarina minuta.
